A KEGG organism pathway
Organism: Pectobacterium odoriferum (Prokaryotes > Bacteria > Enterobacteria > Pectobacterium)
Genes are placed on KEGG's reference pathway by orthology. The organism may not use every step.

## Reaction sequence 1
1) Acetyl-CoA <=> Acetyl phosphate. Acetyl-CoA + Orthophosphate <=> CoA + Acetyl phosphate (R00230, EC 2.3.1.8). Catalysed by phosphate acetyltransferase: BCS7_14200.
2) Acetyl phosphate <=> Acetate. ATP + Acetate <=> ADP + Acetyl phosphate (R00315, EC 2.7.2.1). Catalysed by acetate kinase: BCS7_14195.

## Reaction sequence 2 (genes listed for only part of it)
1) Acetyl-CoA => Pyruvate. 2 Reduced ferredoxin + Acetyl-CoA + CO2 + 2 H+ <=> 2 Oxidized ferredoxin + Pyruvate + CoA (R01196, EC 1.2.7.1). Catalysed by pyruvate-ferredoxin/flavodoxin oxidoreductase: BCS7_03540. Alternatively: Pyruvate + CoA + Oxidized flavodoxin <=> Acetyl-CoA + CO2 + Reduced flavodoxin (R10866, EC 1.2.8.1). Catalysed by pyruvate-ferredoxin/flavodoxin oxidoreductase: BCS7_03540.
2) Pyruvate => Phosphoenolpyruvate. ATP + Pyruvate + H2O <=> AMP + Phosphoenolpyruvate + Orthophosphate (R00199, EC 2.7.9.2). Catalysed by pyruvate, water dikinase: BCS7_12315.
3) Phosphoenolpyruvate => Oxaloacetate. Orthophosphate + Oxaloacetate <=> H2O + Phosphoenolpyruvate + CO2 (R00345, EC 4.1.1.31). Catalysed by phosphoenolpyruvate carboxylase: BCS7_00735.
4) Oxaloacetate => (S)-Malate. (S)-Malate + NAD+ <=> Oxaloacetate + NADH + H+ (R00342, EC 1.1.1.37). Catalysed by malate dehydrogenase: BCS7_02830.
5) (S)-Malate <=> Fumarate. (S)-Malate <=> Fumarate + H2O (R01082, EC 4.2.1.2). Catalysed by fumarate hydratase, class I: BCS7_04005; fumarate hydratase, class II: fumC (BCS7_10495).
6) Fumarate <=> Succinate. Quinone + Succinate <=> Hydroquinone + Fumarate (R02164, EC 1.3.5.1). Catalysed by succinate dehydrogenase flavoprotein subunit: sdhA (BCS7_06350); succinate dehydrogenase iron-sulfur subunit: sdhB (BCS7_06355); succinate dehydrogenase cytochrome b subunit: BCS7_06340; succinate dehydrogenase membrane anchor subunit: sdhD (BCS7_06345); succinate dehydrogenase flavoprotein subunit: BCS7_18725; succinate dehydrogenase iron-sulfur subunit: BCS7_18730; succinate dehydrogenase subunit C: BCS7_18735; succinate dehydrogenase subunit D: BCS7_18740. Alternatively: Succinate + NAD+ <=> Fumarate + NADH + H+ (R00402, EC 1.3.1.6). Catalysed by fumarate reductase (NADH): BCS7_11830.
7) Succinate => Succinyl-CoA. ATP + Succinate + CoA <=> ADP + Orthophosphate + Succinyl-CoA (R00405, EC 6.2.1.5). Catalysed by succinyl-CoA synthetase alpha subunit: BCS7_06375; succinyl-CoA synthetase beta subunit: sucC (BCS7_06370).
8) Succinyl-CoA => 2-Oxoglutarate. Reaction R01197. No gene is listed for this step.
9) 2-Oxoglutarate => Isocitrate. Isocitrate + NADP+ <=> 2-Oxoglutarate + CO2 + NADPH + H+ (R00267, EC 1.1.1.42). Catalysed by isocitrate dehydrogenase: BCS7_09665.
10) Isocitrate => cis-Aconitate. Isocitrate <=> cis-Aconitate + H2O (R01900, EC 4.2.1.3). Catalysed by aconitate hydratase 2 / 2-methylisocitrate dehydratase: BCS7_17820; aconitate hydratase A / 2-methylisocitrate dehydratase: BCS7_11930.
11) cis-Aconitate => Citrate. Citrate <=> cis-Aconitate + H2O (R01325, EC 4.2.1.3). Catalysed by aconitate hydratase 2 / 2-methylisocitrate dehydratase: BCS7_17820; aconitate hydratase A / 2-methylisocitrate dehydratase: BCS7_11930.
12) Citrate => (3S)-Citryl-CoA. Reaction R01322. No gene is listed for this step.
13) (3S)-Citryl-CoA => Oxaloacetate + Acetyl-CoA. Reaction R00354. No gene is listed for this step.

## Further reactions
- Acetyl-CoA => Malonyl-CoA. ATP + Acetyl-CoA + HCO3- <=> ADP + Orthophosphate + Malonyl-CoA (R00742, EC 6.4.1.2). Catalysed by acetyl-CoA carboxylase, biotin carboxylase subunit: BCS7_01285; acetyl-CoA carboxylase carboxyl transferase subunit alpha: BCS7_05080; acetyl-CoA carboxylase carboxyl transferase subunit beta: BCS7_14280; acetyl-CoA carboxylase biotin carboxyl carrier protein: BCS7_01290.
- CO2 => Formate. CO2 + Hydrogen <=> Formate (R12754, EC 1.17.98.5). Catalysed by formate dehydrogenase (hydrogenase) / hydrogen-dependent carbon dioxide reductase: BCS7_06980.
- 10-Formyltetrahydrofolate => 5,10-Methenyltetrahydrofolate. 5,10-Methenyltetrahydrofolate + H2O <=> 10-Formyltetrahydrofolate + H+ (R01655, EC 3.5.4.9). Catalysed by methylenetetrahydrofolate dehydrogenase (NADP+) / methenyltetrahydrofolate cyclohydrolase: BCS7_14915.
- 5,10-Methenyltetrahydrofolate => 5,10-Methylenetetrahydrofolate. 5,10-Methylenetetrahydrofolate + NADP+ <=> 5,10-Methenyltetrahydrofolate + NADPH (R01220, EC 1.5.1.5). Catalysed by methylenetetrahydrofolate dehydrogenase (NADP+) / methenyltetrahydrofolate cyclohydrolase: BCS7_14915.
- 5,10-Methylenetetrahydrofolate => 5-Methyltetrahydrofolate. 5-Methyltetrahydrofolate + NAD+ <=> 5,10-Methylenetetrahydrofolate + NADH + H+ (R07168, EC 1.5.1.54). Catalysed by methylenetetrahydrofolate reductase (NADH): metF (BCS7_20270).
- Acetate => Acetyl-CoA. ATP + Acetate + CoA <=> AMP + Diphosphate + Acetyl-CoA (R00235, EC 6.2.1.1). Catalysed by acetyl-CoA synthetase: BCS7_03475.

Name of this pathway: Carbon fixation pathways in prokaryotes - Pectobacterium odoriferum
KEGG pathway pcv00720
Class: Metabolism > Energy metabolism

Carbon fixation is an important pathway for autotrophs living in various environments. Plants and cyanobacteria fix CO2 as organic compounds using solar energy mainly by the reductive pentose phosphate cycle (also called Calvin cycle, Calvin-Benson cycle, or Calvin-Benson-Bassham cycle). There are, at least, five additional carbon fixation pathways known to exist in autotrophic bacteria and archaea, which differ in reducing compounds, energy source, and oxygen sensitivity of enzymes. (i) The reductive citric acid cycle (Arnon-Buchanan cycle) is found in microaerophiles and anaerobes, such as green sulfur bacteria. In one complete turn of this cycle, four molecules of CO2 are fixed by the enzymes that are sensitive to oxygen, resulting in the production of one molecule of oxaloacetate, which is itself an intermediate of the cycle. (ii) The reductive acetyl-CoA pathway (Wood-Ljungdahl pathway) is found in strictly anaerobic bacteria and archaea (Proteobacteria, Planctomycetes, Spirochaetes, and Euryarchaeota), some of which are methane-forming. A bifunctional enzyme, carbon monoxide dehydrogenase/acetyl-CoA synthase, catalyzes the reactions from CO2 to CO and from CO2 to a methyl group, and then to generate acetyl-CoA. (iii) The 3-hydroxypropionate bicycle is found in some green non-sulphur bacteria of the family Chloroflexaceae. In one complete turn of this bicycle, three molecules of bicarbonate are converted into one molecule of pyruvate. In addition, this bicycle provides the secondary benefit of useful intermediates for biosynthesis: acetyl-CoA, glyoxylate, and succinyl-CoA. (iv) The hydroxypropionate-hydroxybutyrate cycle is found in aerobic Crenarchaeota, Acidianus, Metallosphaera, and Sulfolobales. Some of the intermediates and the carboxylation reactions are the same as in the 3-hydroxypropionate bicycle. One complete turn of this cycle generates two molecules of acetyl-CoA, one of which is reutilized in the the cycle and the other is removed for cell material biosynthesis. (v) The dicarboxylate-hydroxybutyrate cycle was named after its intermediates: succinate (a kind of dicarboxylate) and hydroxybutyrate. This cycle has been found only in Ignicoccus hospitals, a strictly anaerobic hyperthermophilic archaea. Recent genome study suggests that this cycle may exist in Desulfurococcales (to which Ignicoccus belongs) and Thermoproteales (a taxon close to the origin of archaea). The first half of the cycle, from acetyl-CoA to succinate-CoA, corresponds to the reductive citric acid cycle and the latter half of the cycle, from succinate-CoA to two molecules of acetyl-CoA, corresponds to the hydroxypropionate-hydroxybutyrate cycle.

## Modules complete in this genome
- Phosphate acetyltransferase-acetate kinase pathway, acetyl-CoA => acetate (M00579)
